Ligand: ccl38.1
Organism: Danio rerio

Receptors in cell-cell communication lists:
1. ackr4a: listed by CellChatDB, ConnectomeDB2025; CCL signalling; secreted signaling; KEGG: mmu04060; inferred from the human pair; PMID 10734104
2. ccr11.1: listed by CellChatDB, ConnectomeDB2025; CX3C signalling; secreted signaling; KEGG: mmu04060; inferred from the human pair; PMID 12149192, 12554737, 9195948, 10477718, 9790730, 11085751, 8530354
3. ackr2: listed by ConnectomeDB2025; inferred from the human pair; PMID 9405404
4. ackr4b: listed by CellChatDB; CCL signalling; secreted signaling; KEGG: mmu04060
5. ccr10: listed by ConnectomeDB2025; inferred from the human pair; PMID 9364936
6. ccr2: listed by CellChatDB; CX3C signalling; secreted signaling; KEGG: mmu04060
7. cxcr3.1: listed by ConnectomeDB2025; inferred from the human pair; PMID 9660793
8. gper1 (G protein-coupled estrogen receptor 1): listed by ConnectomeDB2025; inferred from the human pair; PMID 32487604
9. plrdgb: listed by ConnectomeDB2025; inferred from the human pair; PMID 21481794
10. si:cabz01093077.1: listed by ConnectomeDB2025; inferred from the human pair; PMID 12149192, 16339911, 9005985, 9276730, 11085751, 9687537, 10660125, 12381680, 9558365, 9886417, 7545673, 8530354, 8642344, 23951310, 23999500